EMBL GEMs Maribacter forsetii DSM 18668: genome-scale metabolic model of Maribacter forsetii DSM 18668
Built automatically with CarveMe from the RefSeq genome (Machado et al. 2018, PMID 30192979).

The model has 1583 reactions, 1144 metabolites and 676 genes. Metabolites by compartment: cytosol 819, periplasm 182, extracellular space 143.
The model file names no subsystems; reactions are grouped by the subsystem or pathway that their identifiers have in BiGG, VMH, KEGG or MetaCyc, so a group may be only a fragment of its pathway.

Subsystems (reactions, genes):
- Exchange and demand reactions: 145, 0
- Cell Envelope Biosynthesis: 126, 42
- Cofactor and Prosthetic Group Biosynthesis: 124, 96
- Glycerophospholipid metabolism: 108, 12
- Transport, Inner Membrane: 100, 27
- Nucleotide Salvage Pathway: 94, 49
- Alternate Carbon Metabolism: 64, 64
- Transport, Outer Membrane Porin: 63, 4
- Transport: 52, 27
- Lipopolysaccharide Biosynthesis / Recycling: 51, 21
- Membrane Lipid Metabolism: 49, 28
- Transport, extracellular: 34, 19
- Murein Recycling: 30, 17
- Arginine and proline metabolism: 26, 26
- Inorganic Ion Transport and Metabolism: 24, 12
- Purine and Pyrimidine Biosynthesis: 23, 21
- Methionine Metabolism: 20, 17
- Reactions with no subsystem: 19, 16
- Tyrosine, Tryptophan, and Phenylalanine Metabolism: 19, 21
- Glycolysis / Gluconeogenesis: 19, 22
- Lysine metabolism: 16, 10
- Valine, leucine, and isoleucine metabolism: 16, 15
- Oxidative Phosphorylation: 16, 21
- Transport, Outer Membrane: 15, 4
- Histidine metabolism: 15, 14
- Folate Metabolism: 14, 9
- Citric Acid Cycle: 13, 14
- Cysteine Metabolism: 13, 21
- Murein Biosynthesis: 12, 5
- Threonine and Lysine Metabolism: 11, 17
- Pentose phosphate pathway: 11, 11
- Membrane Metabolism: 10, 1
- Pyruvate metabolism: 9, 7
- Amino acids and related molecules: 9, 5
- Glycine and Serine Metabolism: 8, 11
- 4 hydroxyphenylacetate catabolism: 7, 3
- Lipids: 7, 6
- Alanine and Aspartate Metabolism: 7, 9
- Carbohydrates and related molecules: 7, 4
- Nitrogen metabolism: 7, 5
- Anaplerotic Reactions: 7, 9
- NAD Metabolism: 7, 5
- Vitamins and Cofactor Biosynthesis: 6, 4
- Glutamate metabolism: 6, 8
- Tyrosine metabolism: 5, 3
- Galactose metabolism: 5, 2
- Valine, leucine and isoleucine degradation: 5, 2
- Glucan Metabolism: 5, 3
- Aromatic Compounds Degradation, B Ketoadipate pathway: 4, 1
- Nucleotides and nucleic acids: 4, 3
- Lysine biosynthesis: 4, 3
- Amino Acid Metabolism: 4, 3
- Methylglyoxal Metabolism: 4, 4
- Pyrimidine metabolism: 4, 3
- Fatty acid synthesis: 4, 2
- Riboflavin metabolism: 3, 3
- Butanoate metabolism: 3, 4
- Nucleotide Metabolism: 3, 3
- TCA cycle: 3, 4
- Fatty Acid Metabolism: 3, 0
- Glyoxylate and dicarboxylate metabolism: 3, 4
- Central Metabolism: 3, 7
- Glycine, serine, alanine, and threonine metabolism: 3, 2
- Glyoxylate Metabolism: 3, 3
- Fatty Acid Degradation: 2, 2
- Nucleotides: 2, 3
- Glycerolipid metabolism: 2, 4
- Redox Metabolism: 2, 2
- Sulfur metabolism: 2, 1
- Respiratory chain: 2, 1
- Starch and sucrose metabolism: 2, 2
- Aromatic Compound degradation: 2, 1
- Cellulose Metabolism: 2, 1
- Membrane bioenergetics: 2, 1
- Purine metabolism: 2, 2
- Other Amino Acid Metabolism: 2, 2
- Folate biosynthesis: 2, 2
- Pyrimidine catabolism: 2, 1
- Fatty acid activation: 2, 2
- Laminarine Metabolism: 2, 2
- Biomass and maintenance functions: 2, 3
- Gluconeogenesis: 2, 1
- Respiration: 2, 2
- Xylan Metabolism: 2, 1
- Ubiquinone and other terpenoid-quinone biosynthesis: 1, 1
- Urea cycle and metabolism of amino groups: 1, 1
- Aminosugars metabolism: 1, 0
- Carbohydrate Metabolism: 1, 0
- Coenzymes and prosthetic groups: 1, 0
- IMP Biosynthesis: 1, 2
- Stickland Reaction: 1, 1
- ROS Detoxification: 1, 1
- Transport, ABC system: 1, 0
- Alternate Carbon and Nitrogen source, Amines and Polyamines Metabolism: 1, 1
- Tetrahydrobiopterin: 1, 1
- Energy Metabolism: 1, 0
- Photosynthesis: 1, 0
- Putative Transporters: 1, 0
- Fatty acid elongation: 1, 2
- 1 2 Propanediol Catabolism: 1, 0
- Other: 1, 0
- Nitrite metabolism: 1, 1
- Glutathione metabolism: 1, 0
- Homogentisate Pathway: 1, 1
- Propanoate metabolism: 1, 2
- Starch metabolism: 1, 1
- Vitamin B6 metabolism: 1, 2
- Pyridoxine Metabolism: 1, 1
- Fructose and mannose metabolism: 1, 1
- Secondary transporters: 1, 0
- SUCC transport: 1, 1
- Cofactor and Prosthetic Group Metabolism: 1, 3
- Thiamine metabolism: 1, 1

Biomass reaction Biomass reaction: 0.000215957 10-Formyltetrahydrofolate + 0.497466 L-Alanine + 0.000215957 S-Adenosyl-L-methionine + 0.286451 L-Arginine + 0.233442 L-Asparagine + 0.233442 L-Aspartate + 52.4155 ATP + 0.00504062 Calcium + 0.00504062 Chloride + 0.000557809 Coenzyme A + 9.68419e-05 Co2+ + 0.129292 CTP + 0.000686609 Cu2+ + 0.0886878 L-Cysteine + 0.0253397 DATP + 0.0261638 DCTP + 0.0261638 DGTP + 0.0253397 DTTP + 0.000215957 Flavin adenine dinucleotide oxidized + 0.00650293 Fe2+ + 0.00756142 Fe3+ + 0.254849 L-Glutamine + 0.254849 L-Glutamate + 0.59329 Glycine + 0.208303 GTP + 47.0666 H2O + 0.0917461 L-Histidine + 0.281354 L-Isoleucine + 0.189029 Potassium + 0.436303 L-Leucine + 0.332324 L-Lysine + 0.148832 L-Methionine + 0.00840103 Magnesium + 0.000215957 5,10-Methylenetetrahydrofolate + 0.000669178 Mn2+ + 9.68419e-05 Menaquinol 8 + 0.00177318 Nicotinamide adenine dinucleotide + 0.000432883 Nicotinamide adenine dinucleotide phosphate + 0.179414 L-Phenylalanine + 0.214074 L-Proline + 0.000215957 Pyridoxal 5'-phosphate + 0.000215957 Riboflavin + 0.208977 L-Serine + 0.004201 Sulfate + 0.000215957 5,6,7,8-Tetrahydrofolate + 0.000215957 Thiamine diphosphate + 0.245675 L-Threonine + 0.0550478 L-Tryptophan + 0.133541 L-Tyrosine + 0.0968419 Undecaprenyl-diphospho-N-acetylmuramoyl-(N-acetylglucosamine)-L-ala-D-glu-meso-2,6-diaminopimeloyl-D-ala-D-ala + 0.139553 UTP + 0.409798 L-Valine + 0.000330231 Zinc => 52.2462 ADP + 52.2462 H+ + 52.242 Phosphate + 0.749462 Diphosphate